# DNA replication - Marinobacter sp. JH2
KEGG pathway marj03030
Organism: Marinobacter sp. JH2 (Prokaryotes > Bacteria > other Gammaproteobacteria > Marinobacter)
The steps and any description are KEGG's general ones. This genome's genes are matched to them by orthology.
Class: Genetic Information Processing > Replication and repair

Genes:
MARI_06860: hypothetical protein [K02342; EC 2.7.7.7]
dnaQ (MARI_12060): DNA polymerase III subunit epsilon [K02342; EC 2.7.7.7]
MARI_26290: hypothetical protein [K02342; EC 2.7.7.7]
polC (MARI_31430): DNA polymerase III PolC-type [K02342; EC 2.7.7.7]
dnaE (MARI_07010): DNA polymerase III subunit alpha [K02337; EC 2.7.7.7]
MARI_12850: hypothetical protein [K02343; EC 2.7.7.7]
MARI_12470: hypothetical protein [K02341; EC 2.7.7.7]
holA (MARI_03540): DNA polymerase III subunit delta [K02340; EC 2.7.7.7]
MARI_07450: hypothetical protein [K02339; EC 2.7.7.7]
dnaN (MARI_27790): beta sliding clamp [K02338; EC 2.7.7.7]
dnaB (MARI_20720): replicative DNA helicase [K02314; EC 5.6.2.3]
dnaG (MARI_23750): DNA primase [K02316; EC 2.7.7.101]
ssb (MARI_22870): single-stranded DNA-binding protein [K03111]
rnhA (MARI_12070): ribonuclease HI [K03469; EC 3.1.26.4]
rnhB (MARI_05300): ribonuclease HII [K03470; EC 3.1.26.4]
polA (MARI_24010): DNA polymerase I [K02335; EC 2.7.7.7]
ligA_1 (MARI_09200): DNA ligase [K01972; EC 6.5.1.2]
